Medtr4g061200 targets
Medicago truncatula, PlantRegMap

Method: promoter motif matches that lie in conserved elements or pass the FunTFBS conservation filter

Targets with a functional binding site (FunTFBS) (7):
Medtr3g088855, Medtr4g061270, Medtr4g134870, Medtr5g055210, Medtr7g417770, Medtr8g010120, Medtr8g010130

Targets with a motif in a conserved element (50):
Medtr0002s1270, Medtr0189s0010, Medtr0212s0060, Medtr0252s0060, Medtr1g013800, Medtr1g021470, Medtr1g022225, Medtr1g038530, Medtr1g075370, Medtr1g077240, Medtr1g083730, Medtr2g025540, Medtr2g083510, Medtr2g097660, Medtr2g098930, Medtr2g099820, Medtr2g435550, Medtr3g006640, Medtr3g048450, Medtr3g061040, Medtr3g079900, Medtr3g085580, Medtr3g099480, Medtr3g110750, Medtr3g435560,
Medtr3g464260, Medtr3g466540, Medtr3g466550, Medtr4g006610, Medtr4g023760, Medtr4g034790, Medtr4g066100, Medtr4g124440, Medtr5g024240, Medtr6g069630, Medtr6g471050, Medtr7g010905, Medtr7g017700, Medtr7g053200, Medtr7g057230, Medtr7g079970, Medtr7g103200, Medtr7g104190, Medtr7g106730, Medtr8g005860, Medtr8g017190, Medtr8g024820, Medtr8g076210, Medtr8g094750, Medtr8g098425
